Organism: Desulfosporosinus acidiphilus SJ4. Proteins placed by automatic annotation (unreviewed entries).

Sub-pathway: phenylpyruvate from prephenate
Step 1 of 1: prephenate dehydratase (EC 4.2.1.51). Genes: pheA (Desaci_1136, I4D2Z9), pheA (Desaci_3152, I4D8D2)
  prephenate + H(+) = 3-phenylpyruvate + CO2 + H2O [RHEA:21648]

Pathway: L-phenylalanine biosynthesis (amino-acid biosynthesis) in Desulfosporosinus acidiphilus SJ4.
